Ubiquinone and other terpenoid-quinone biosynthesis in Megasphaera micronuciformis F0359
Subsystem of AGORA2 Megasphaera micronuciformis F0359, a genome-scale metabolic model of Megasphaera micronuciformis F0359, version 2.01. It holds 12 reactions.
Reactions are grouped by the subsystem they have in other AGORA2 strains.

reaction | equation | compartment | EC | gene rule | PMID
Hydroxybenzoate octaprenyltransferase | 4-hydroxybenzoate + all-trans-Octaprenyl diphosphate => 3-Octaprenyl-4-hydroxybenzoate + Diphosphate | cytoplasm | 2.5.1.39 | - | -
Octaprenyl-hydroxybenzoate decarboxylase | 3-Octaprenyl-4-hydroxybenzoate + H+ => 2-Octaprenylphenol + CO2 | cytoplasm | 4.1.1.- | - | -
2-Octaprenylphenol hydroxylase (anaerobic) | 2-Octaprenylphenol + 2 ATP + 3 H2O + NAD+ => 2-Octaprenyl-6-hydroxyphenol + 2 ADP + 3 H+ + NADH + 2 phosphate | cytoplasm | - | - | -
2-octaprenyl-6-hydroxyphenol methylase | 2-Octaprenyl-6-hydroxyphenol + S-Adenosyl-L-methionine => 2-Octaprenyl-6-methoxyphenol + S-Adenosyl-L-homocysteine + H+ | cytoplasm | 2.1.1.222, 2.1.1.64 | - | -
2-octaprenyl-6-methoxyphenol hydroxylase (anaerobic) | 2-Octaprenyl-6-methoxyphenol + 2 ATP + 3 H2O + NAD+ => 2-Octaprenyl-6-methoxy-1,4-benzoquinol + 2 ADP + 3 H+ + NADH + 2 phosphate | cytoplasm | 1.14.13.- | - | -
2-Octaprenyl-6-methoxy-benzoquinol methylase | 2-Octaprenyl-6-methoxy-1,4-benzoquinol + S-Adenosyl-L-methionine => 2-Octaprenyl-3-methyl-6-methoxy- 1,4-benzoquinol + S-Adenosyl-L-homocysteine + H+ | cytoplasm | 2.1.1.201 | - | -
2-Octaprenyl-3-methyl-6-methoxy-1,4-benzoquinol hydroxylase (anaerobic) | 2-Octaprenyl-3-methyl-6-methoxy- 1,4-benzoquinol + 2 ATP + 3 H2O + NAD+ => 2-Octaprenyl-3-methyl-5-hydroxy-6-methoxy-1,4-benzoquinol + 2 ADP + 3 H+ + NADH + 2 phosphate | cytoplasm | 1.14.13.- | - | -
3-Dimethylubiquinonol 3-methyltransferase | 2-Octaprenyl-3-methyl-5-hydroxy-6-methoxy-1,4-benzoquinol + S-Adenosyl-L-methionine => S-Adenosyl-L-homocysteine + H+ + Ubiquinol-8 | cytoplasm | 2.1.1.64 | - | -
S-adenosylmethione:2-demthylmenaquinone methyltransferase (menaquinone 7), reversed | S-Adenosyl-L-homocysteine + H+ + Menaquinone 7 => 2-Demethylmenaquinone 7 + S-Adenosyl-L-methionine | cytoplasm | 2.1.1.163 | - | -
1,4-dihydroxy-2-naphthoate polyprenyltransferase | 2-Demethylmenaquinone 7 + CO2 + NADH + Diphosphate => 1,4-Dihydroxy-2-naphthoate + all-trans-Heptaprenyl diphosphate + NAD+ | cytoplasm | 2.5.1.74 | - | -
1,4-dihydroxy-2-naphthoate octaprenyltransferase | 1,4-Dihydroxy-2-naphthoate + H+ + all-trans-Octaprenyl diphosphate => 2-Demethylmenaquinol 8 + CO2 + Diphosphate | cytoplasm | 2.5.1.74 | - | -
S-adenosylmethione:2-demthylmenaquinole methyltransferase (menaquinone 8) | 2-Demethylmenaquinol 8 + S-Adenosyl-L-methionine => S-Adenosyl-L-homocysteine + H+ + Menaquinol 8 | cytoplasm | 2.1.1.163 | - | -